Pathway: Styrene degradation - Flagellimonas cixiensis
KEGG pathway fcx00643
Organism: Flagellimonas cixiensis (Prokaryotes > Bacteria > Bacteroidota > Flagellimonas)
Derived from the reference map by orthology, which does not show that the pathway is active here.
Only part of this genome's gene assignments is listed here.
Class: Metabolism > Xenobiotics biodegradation and metabolism

Reactions
  4-Fumarylacetoacetate => Fumarate + Acetoacetate. Acetoacetate + Fumarate <=> 4-Fumarylacetoacetate + H2O (R01364, EC 3.7.1.2). Catalysed by fumarylacetoacetase: fahA (ABT310_08595).
